Tricarboxylic acid cycle in Acromyrmex insinuator

Class: Carbohydrate metabolism. Proteins placed by automatic annotation (unreviewed entries).

Sub-pathway: isocitrate from oxaloacetate
Step 1 of 2: citrate synthase (unknown stereospecificity) (EC 2.3.3.16); citrate (Si)-synthase (EC 2.3.3.1). Genes: G6Z75_0005946 (A0A836EPK8)
  oxaloacetate + acetyl-CoA + H2O = citrate + CoA + H(+) [RHEA:16845]
Step 2 of 2: aconitate hydratase (EC 4.2.1.3). Genes: Aco2 (G6Z75_0014151, A0A836EK28)
  citrate = D-threo-isocitrate [RHEA:10336]

Sub-pathway: succinate from succinyl-CoA (ligase route)
Step 1 of 1: succinate--CoA ligase (GDP-forming) (EC 6.2.1.4). Genes: Sucg1 (G6Z75_0003967, A0A836EPK5), Sucla2_1 (G6Z75_0009139, A0A836F2H9)
  GTP + succinate + CoA = succinyl-CoA + GDP + phosphate [RHEA:22120]

Sub-pathway: fumarate from succinate (eukaryal route)
Step 1 of 1: succinate dehydrogenase (EC 1.3.5.1). Genes: Sdhb_0 (G6Z75_0010382, A0A836EUJ2), Sdhb_1 (G6Z75_0010883, A0A836EZ81), Sdha_1 (G6Z75_0008386, A0A836F135)
  a quinone + succinate = fumarate + a quinol [RHEA:40523]

Not placed at a step:
Other members. Genes: Sucla2_0 (G6Z75_0009138, A0A836F475), Fum1 (G6Z75_0012758, A0A836JIK2)
